L-threonine biosynthesis in Secale cereale

Class: Amino-acid biosynthesis. Proteins placed by automatic annotation (unreviewed entries).

Sub-pathway: L-threonine from L-aspartate
Step 1 of 5: aspartate kinase (EC 2.7.2.4). Genes: ASK1 (A0A167LAL9)
  L-aspartate + ATP = 4-phospho-L-aspartate + ADP [RHEA:23776]
